7,8-dihydroneopterin triphosphate biosynthesis in Urocitellus parryii

Class: Cofactor biosynthesis. Proteins placed by automatic annotation (unreviewed entries).

Sub-pathway: 7,8-dihydroneopterin triphosphate from GTP
Step 1 of 1: GTP cyclohydrolase I (EC 3.5.4.16). Genes: GCH1 (A0A8D2GXM4)
  GTP + H2O = 7,8-dihydroneopterin 3'-triphosphate + formate + H(+) [RHEA:17473]
